Organism: Companilactobacillus farciminis. Proteins placed by automatic annotation (unreviewed entries).

Sub-pathway: IMP from hypoxanthine
Step 1 of 1: hypoxanthine phosphoribosyltransferase (EC 2.4.2.8). Genes: C5L30_002117 (A0A4R5NHZ5)
  GMP + diphosphate = guanine + 5-phospho-alpha-D-ribose 1-diphosphate [RHEA:25424]
  IMP + diphosphate = hypoxanthine + 5-phospho-alpha-D-ribose 1-diphosphate [RHEA:17973]

Pathway: IMP biosynthesis via salvage pathway (purine metabolism) in Companilactobacillus farciminis.
